Pyrimidine metabolism in Erwinia sp. (strain Ejp617)
Subsystem of Path2Models BMID000000142661, a genome-scale metabolic model of Erwinia sp. (strain Ejp617). It holds 74 reactions and 54 genes.
The model assigns no subsystems; reactions are grouped by the KEGG pathway of their KEGG reaction, so a group may be only a fragment of its pathway. Arrows are two-way because the pipeline did not curate directions.

- UDP + ADP <-> ATP + UMP(2-) in the intracellular. ATP:UMP phosphotransferase (EC 2.7.4.14, 2.7.4.22, 2.7.4.25, 2.7.4.4), encoded by EJP617_02170 or EJP617_24470. KEGG R00158.
- uracil + 5-phosphoribosyl diphosphate <-> diphosphate(3-) + UMP(2-) in the intracellular. UMP:diphosphate phospho-alpha-D-ribosyltransferase (EC 2.4.2.9), encoded by EJP617_00030. KEGG R00966.
- orotate + 5-phosphoribosyl diphosphate <-> diphosphate(3-) + orotidine 5'-phosphate(3-) in the intracellular. Orotidine-5'-phosphate:diphosphate phospho-alpha-D-ribosyl-transferase (EC 2.4.2.10), encoded by EJP617_12340. KEGG R01870.
- H(+) + orotidine 5'-phosphate(3-) <-> CO(2) + UMP(2-) in the intracellular. orotidine-5'-phosphate carboxy-lyase (UMP-forming) (EC 4.1.1.23), encoded by EJP617_30040. KEGG R00965.
- H(+) + ADP + UMP(2-) <-> uridine + ATP in the intracellular. ATP:uridine 5'-phosphotransferase (EC 2.7.1.48), encoded by EJP617_33150. KEGG R00964.
- 2 H(+) + UDP + UMP(2-) <-> UTP (3-) + uridine in the intracellular. UTP:uridine 5'-phosphotransferase (EC 2.7.1.48), encoded by EJP617_33150. KEGG R00967.
- H(+) + uridine + GTP <-> H(+) + GDP(2-) + UMP(2-) in the intracellular. GTP:uridine 5'-phosphotransferase (EC 2.7.1.48), encoded by EJP617_33150. KEGG R00968.
- H(+) + cytidine + GTP <-> H(+) + GDP(2-) + CMP in the intracellular. GTP:cytidine 5'-phosphotransferase (EC 2.7.1.-, 2.7.1.48), encoded by EJP617_33150. KEGG R00517.
- 2 H(+) + UMP(2-) + IDP <-> uridine + ITP(3-) in the intracellular. ITP:uridine 5'-phosphotransferase (EC 2.7.1.48), encoded by EJP617_33150. KEGG R00970.
- 2 H(+) + CMP + IDP <-> cytidine + ITP(3-) in the intracellular. ITP:cytidine 5'-phosphotransferase (EC 2.7.1.48), encoded by EJP617_33150. KEGG R00962.
- H(+) + CMP + ADP <-> ATP + cytidine in the intracellular. ATP:cytidine 5'-phosphotransferase (EC 2.7.1.-, 2.7.1.48, 2.7.1.76), encoded by EJP617_33150. KEGG R00513.
- 2 H(+) + UDP + CMP <-> UTP (3-) + cytidine in the intracellular. UTP:cytidine 5'-phosphotransferase (EC 2.7.1.48), encoded by EJP617_33150. KEGG R00516.
- H(+) + CMP + dADP <-> dATP + cytidine in the intracellular. dATP:cytidine 5'-phosphotransferase (EC 2.7.1.48), encoded by EJP617_33150. KEGG R01548.
- 2 H(+) + CMP + dGDP <-> cytidine + dGTP(3-) in the intracellular. dGTP:cytidine 5'-phosphotransferase (EC 2.7.1.48), encoded by EJP617_33150. KEGG R02091.
- 2 H(+) + dTDP + CMP <-> cytidine + dTTP(3-) in the intracellular. dTTP:cytidine 5'-phosphotransferase (EC 2.7.1.48), encoded by EJP617_33150. KEGG R02096.
- 2 H(+) + CMP + dCDP <-> cytidine + dCTP(3-) in the intracellular. dCTP:cytidine 5'-phosphotransferase (EC 2.7.1.48), encoded by EJP617_33150. KEGG R02371.
- 2 H(+) + CMP + dUDP <-> cytidine + dUTP(3-) in the intracellular. dUTP:cytidine 5'-phosphotransferase (EC 2.7.1.48), encoded by EJP617_33150. KEGG R02372.
- H2O + CMP <-> cytidine + phosphate in the intracellular. Cytidine-5'-monophosphate phosphohydrolase (EC 3.1.3.1, 3.1.3.2, 3.1.3.5), encoded by EJP617_04870 or EJP617_19180 or EJP617_21610 or EJP617_34380. KEGG R00511.
- H(+) + H2O + cytidine <-> NH4(+) + uridine in the intracellular. Cytidine aminohydrolase (EC 3.5.4.5), encoded by EJP617_33400. KEGG R01878.
- H(+) + H2O + CTP(3-) <-> UTP (3-) + NH4(+) in the intracellular. CTP aminohydrolase (EC 3.5.4.13), encoded by EJP617_33140. KEGG R00568.
- 2 H(+) + CTP(3-) + ADP + phosphate <-> UTP (3-) + NH4(+) + ATP in the intracellular. UTP:ammonia ligase (ADP-forming) (EC 6.3.4.2), encoded by EJP617_18970. KEGG R00571.
- H(+) + H2O + cytosine <-> NH4(+) + uracil in the intracellular. Cytosine aminohydrolase (EC 3.5.4.1), encoded by EJP617_09030. KEGG R00974.
- H(+) + H2O + dCTP(3-) <-> NH4(+) + dUTP(3-) in the intracellular. dCTP aminohydrolase (EC 3.5.4.13, 3.5.4.14), encoded by EJP617_33140. KEGG R02325.
- 2 H(+) + dUDP + UMP(2-) <-> uridine + dUTP(3-) in the intracellular. dUTP:uridine 5'-phosphotransferase (EC 2.7.1.48), encoded by EJP617_33150. KEGG R02332.
- thioredoxin disulfide + H2O + dUTP(3-) <-> UTP (3-) + thioredoxin in the intracellular. 2'-Deoxyuridine 5'-triphosphate:oxydized-thioredoxin 2'-oxidoreductase (EC 1.17.4.2), encoded by EJP617_15350. KEGG R02023.
- thioredoxin + UDP <-> thioredoxin disulfide + H2O + dUDP in the intracellular. 2'-Deoxyuridine 5'-diphosphate:oxidized-thioredoxin 2'-oxidoreductase (EC 1.17.4.1), encoded by EJP617_01710 or EJP617_01720 or EJP617_34110 or EJP617_34120. KEGG R02018.
- H(+) + ATP + dUDP <-> dUTP(3-) + ADP in the intracellular. ATP:dUDP phosphotransferase (EC 2.7.4.6), encoded by EJP617_00470. KEGG R02331.
- H2O + dUTP(3-) <-> H(+) + diphosphate(3-) + dUMP in the intracellular. dUTP nucleotidohydrolase (EC 3.6.1.19, 3.6.1.23), encoded by EJP617_12360 or EJP617_17460. KEGG R02100.
- dUDP + ADP <-> dUMP + ATP in the intracellular. ATP:dUMP phosphotransferase (EC 2.7.4.14, 2.7.4.22, 2.7.4.25, 2.7.4.4, 2.7.4.9, 2.7.4.-), encoded by EJP617_25800. KEGG R02098.
- H(+) + dUMP + ADP <-> ATP + 2'-deoxyuridine in the intracellular. ATP:deoxyuridine 5'-phosphotransferase (EC 2.7.1.21, 2.7.1.76), encoded by EJP617_30460. KEGG R02099.
- H(+) + H2O + 2'-deoxycytidine <-> NH4(+) + 2'-deoxyuridine in the intracellular. Deoxycytidine aminohydrolase (EC 3.5.4.14, 3.5.4.5), encoded by EJP617_33400. KEGG R02485.
- 2'-deoxyuridine + phosphate <-> uracil + 2-deoxy-alpha-D-ribose 1-phosphate(2-) in the intracellular. deoxyuridine:orthophosphate 2-deoxy-D-ribosyltransferase (EC 2.4.2.1, 2.4.2.2, 2.4.2.23, 2.4.2.4), encoded by EJP617_04320 or EJP617_04340. KEGG R02484.
- thymidine + phosphate <-> thymine + 2-deoxy-alpha-D-ribose 1-phosphate(2-) in the intracellular. thymidine:phosphate deoxy-alpha-D-ribosyltransferase (EC 2.4.2.2, 2.4.2.4), encoded by EJP617_04340. KEGG R01570.
- H(+) + H2O + 5-methylcytosine <-> NH4(+) + thymine in the intracellular. 5-Methylcytosine aminohydrolase (EC 3.5.4.1), encoded by EJP617_09030. KEGG R01411.
- uridine + phosphate <-> uracil + alpha-D-ribose 1-phosphate(2-) in the intracellular. Uridine:phosphate alpha-D-ribosyltransferase (EC 2.4.2.2, 2.4.2.3), encoded by EJP617_14180. KEGG R01876.
- (6R)-5,10-methylenetetrahydrofolate + dUMP <-> dTMP + dihydrofolate(2-) in the intracellular. 5,10-Methylenetetrahydrofolate:dUMP C-methyltransferase (EC 2.1.1.45), encoded by EJP617_18620. KEGG R02101.
- dTDP + ADP <-> dTMP + ATP in the intracellular. ATP:dTMP phosphotransferase (EC 2.7.4.12, 2.7.4.9), encoded by EJP617_25800. KEGG R02094.
- H2O + dTMP <-> thymidine + phosphate in the intracellular. Thymidylate 5'-phosphohydrolase (EC 3.1.3.35, 3.1.3.5), encoded by EJP617_04870 or EJP617_19180 or EJP617_21610 or EJP617_34380. KEGG R01569.
- H(+) + dTMP + ADP <-> ATP + thymidine in the intracellular. ATP:thymidine 5'-phosphotransferase (EC 2.7.1.21), encoded by EJP617_30460. KEGG R01567.
- diphosphate(3-) + A 3'-phosphopolynucleotide <-> UTP (3-) + A 3'-phosphopolynucleotide in the intracellular. UTP:RNA uridylyltransferase (EC 2.7.7.48, 2.7.7.52, 2.7.7.6), encoded by EJP617_08420 or EJP617_12160 or EJP617_13430 or EJP617_13440. KEGG R00443.
- UDP + A 3'-phosphopolynucleotide <-> A 3'-phosphopolynucleotide + phosphate in the intracellular. polyribonucleotide:phosphate uridylyltransferase (EC 2.7.7.8), encoded by EJP617_15270. KEGG R00438.
- A 3'-phosphopolynucleotide + CTP(3-) <-> diphosphate(3-) + A 3'-phosphopolynucleotide in the intracellular. CTP:RNA cytidylyltransferase (DNA-directed) (EC 2.7.7.48, 2.7.7.6), encoded by EJP617_08420 or EJP617_12160 or EJP617_13430 or EJP617_13440. KEGG R00442.
- CDP + A 3'-phosphopolynucleotide <-> A 3'-phosphopolynucleotide + phosphate in the intracellular. polyribonucleotide:phosphate cytidylyltransferase (EC 2.7.7.8), encoded by EJP617_15270. KEGG R00440.
- diphosphate(3-) + DNA <-> dCTP(3-) + DNA in the intracellular. Deoxycytidine triphosphate:DNA deoxynucleotidyltransferase (DNA-directed) (EC 2.7.7.7), encoded by EJP617_02040 or EJP617_04890 or EJP617_11420 or EJP617_11980 or EJP617_15460 or EJP617_19740 or EJP617_21430 or EJP617_22450 or EJP617_25810 or EJP617_31190. KEGG R00377.
- 2 H(+) + dCDP + UMP(2-) <-> uridine + dCTP(3-) in the intracellular. dCTP:uridine 5'-phosphotransferase (EC 2.7.1.48), encoded by EJP617_33150. KEGG R02327.
- thioredoxin + CTP(3-) <-> thioredoxin disulfide + H2O + dCTP(3-) in the intracellular. 2'-Deoxyuridine 5'-triphosphate:oxydized-thioredoxin 2'-oxidoreductase (EC 1.17.4.2), encoded by EJP617_15350. KEGG R02022.
- H(+) + ATP + dCDP <-> dCTP(3-) + ADP in the intracellular. ATP:dCDP phosphotransferase (EC 2.7.4.6), encoded by EJP617_00470. KEGG R02326.
- H(+) + thioredoxin disulfide + NADPH <-> thioredoxin + NADP(+) in the intracellular. NADPH:oxidized-thioredoxin oxidoreductase (EC 1.6.4.5, 1.8.1.9), encoded by EJP617_24350. KEGG R02016.
- H(+) + 3-oxopropanoate + NADPH <-> NADP(+) + 3-hydroxypropanoate in the intracellular. 3-hydroxypropionate:NADP+ oxidoreductase (EC 1.1.1.-, 1.1.1.298), encoded by EJP617_28820. KEGG R09289.
- thioredoxin + CDP <-> thioredoxin disulfide + H2O + dCDP in the intracellular. 2'-Deoxycytidine diphosphate:oxidized-thioredoxin 2'-oxidoreductase (EC 1.17.4.1), encoded by EJP617_01710 or EJP617_01720 or EJP617_34110 or EJP617_34120. KEGG R02024.
- dCDP + ADP <-> dCMP(2-) + ATP in the intracellular. ATP:dCMP phosphotransferase (EC 2.7.4.14, 2.7.4.25, 2.7.4.-), encoded by EJP617_24470. KEGG R01665.
- H2O + dCMP(2-) <-> 2'-deoxycytidine + phosphate in the intracellular. 2'-Deoxycytidine 5'-monophosphate phosphohydrolase (EC 3.1.3.-, 3.1.3.5), encoded by EJP617_04870 or EJP617_19180 or EJP617_21610 or EJP617_34380. KEGG R01664.
- H2O + dCDP <-> H(+) + dCMP(2-) + phosphate in the intracellular. dCDP nucleotidohydrolase (EC 3.6.1.12, 3.6.1.15, 3.6.1.19, 3.6.1.6, 3.6.1.9), encoded by EJP617_24470. KEGG R01667.
- H(+) + dADP + UMP(2-) <-> dATP + uridine in the intracellular. dATP:uridine 5'-phosphotransferase (EC 2.7.1.48), encoded by EJP617_33150. KEGG R01549.
- 2 H(+) + dGDP + UMP(2-) <-> uridine + dGTP(3-) in the intracellular. dGTP:uridine 5'-phosphotransferase (EC 2.7.1.48), encoded by EJP617_33150. KEGG R01880.
- 2 H(+) + dTDP + UMP(2-) <-> uridine + dTTP(3-) in the intracellular. dTTP:uridine 5'-phosphotransferase (EC 2.7.1.48), encoded by EJP617_33150. KEGG R02097.
- diphosphate(3-) + DNA <-> dTTP(3-) + DNA in the intracellular. deoxythymidine triphosphate:DNA deoxynucleotidyltransferase (DNA-directed) (EC 2.7.7.7), encoded by EJP617_02040 or EJP617_04890 or EJP617_11420 or EJP617_11980 or EJP617_15460 or EJP617_19740 or EJP617_21430 or EJP617_22450 or EJP617_25810 or EJP617_31190. KEGG R00378.
- H(+) + dTDP + ATP <-> dTTP(3-) + ADP in the intracellular. ATP:dTDP phosphotransferase (EC 2.7.4.6), encoded by EJP617_00470. KEGG R02093.
- H2O + UMP(2-) <-> uridine + phosphate in the intracellular. Uridine 5'-monophosphate phosphohydrolase (EC 3.1.3.1, 3.1.3.2, 3.1.3.25, 3.1.3.31, 3.1.3.5, 3.1.4.16), encoded by EJP617_04870 or EJP617_19180 or EJP617_21610 or EJP617_34380. KEGG R00963.
- H(+) + diphosphate(3-) + UMP(2-) <-> UTP (3-) + H2O in the intracellular. Uridine triphosphate pyrophosphohydrolase (EC 3.1.3.31, 3.1.4.1, 3.6.1.19, 3.6.1.23, 3.6.1.8, 3.6.1.9), encoded by EJP617_18960 or EJP617_17460. KEGG R00662.
- H(+) + UDP + ATP <-> UTP (3-) + ADP in the intracellular. ATP:UDP phosphotransferase (EC 2.7.4.6), encoded by EJP617_00470. KEGG R00156.
- 2 H(+) + CTP(3-) + ADP + L-glutamate + phosphate <-> UTP (3-) + H2O + ATP + L-glutamine zwitterion in the intracellular. UTP:L-glutamine amido-ligase (ADP-forming) (EC 6.3.4.2), encoded by EJP617_18970. KEGG R00573.
- H2O + 2 ATP + L-glutamine zwitterion + bicarbonate <-> 2 H(+) + carbamoyl phosphate(2-) + 2 ADP + L-glutamate + phosphate in the intracellular. hydrogen-carbonate:L-glutamine amido-ligase (ADP-forming, carbamate-phosphorylating) (EC 6.3.5.5), encoded by EJP617_03880 or EJP617_03890. KEGG R00575.
- H(+) + N-carbamoyl-L-aspartate(2-) + phosphate <-> carbamoyl phosphate(2-) + L-aspartate(1-) in the intracellular. carbamoyl-phosphate:L-aspartate carbamoyltransferase (EC 2.1.3.2), encoded by EJP617_15390 or EJP617_15400. KEGG R01397.
- H2O + CTP(3-) <-> H(+) + diphosphate(3-) + CMP in the intracellular. CTP diphosphohydrolase (diphosphate-forming) (EC 3.6.1.-, 3.6.1.19, 3.6.1.8), encoded by EJP617_18960. KEGG R00515.
- H2O + UDP-D-glucose(2-) <-> 2 H(+) + UMP(2-) + alpha-D-glucose 1-phosphate(2-) in the intracellular. UDP-glucose glucophosphohydrolase (EC 3.6.1.45, 3.6.1.8, 3.6.1.9), encoded by EJP617_18960. KEGG R00287.
- orotate + succinate(2-) <-> (S)-dihydroorotate + fumarate(2-) in the intracellular. (S)-dihydroorotate:fumarate oxidoreductase (EC 1.3.98.1), encoded by EJP617_24750. KEGG R01867.
- H2O + (S)-dihydroorotate <-> H(+) + N-carbamoyl-L-aspartate(2-) in the intracellular. (S)-dihydroorotate amidohydrolase (EC 3.5.2.3), encoded by EJP617_05620 or EJP617_25450. KEGG R01993.
- orotate + a quinol <-> a quinone + (S)-dihydroorotate in the intracellular. (S)-dihydroorotate:quinone oxidoreductase (EC 1.3.5.2), encoded by EJP617_24750. KEGG R01868.
- H(+) + NADH(2-) + orotate <-> (S)-dihydroorotate + NAD(+) in the intracellular. (S)-dihydroorotate:NAD+ oxidoreductase (EC 1.3.1.14, 1.3.3.2, 1.3.99.11), encoded by EJP617_24750. KEGG R01869.
- H(+) + CDP + ATP <-> CTP(3-) + ADP in the intracellular. ATP:CDP phosphotransferase (EC 2.7.4.3, 2.7.4.6), encoded by EJP617_00470. KEGG R00570.
- CDP + ADP <-> ATP + CMP in the intracellular. ATP:CMP phosphotransferase (EC 2.7.4.14, 2.7.4.25, 2.7.4.3), encoded by EJP617_24470. KEGG R00512.
- H2O + 2',3'-cyclic UMP <-> H(+) + 3'-UMP in the intracellular. 2',3'-Cyclic UMP 3'-nucleotidohydrolase (EC 3.1.4.16), encoded by EJP617_05830. KEGG R03538.
- H2O + 2',3'-cyclic CMP <-> H(+) + 3'-CMP in the intracellular. 2',3'-Cyclic CMP 3'-nucleotidohydrolase (EC 3.1.4.16), encoded by EJP617_05830. KEGG R03929.

Genes: EJP617_01710, EJP617_01720, EJP617_34110, EJP617_34120, EJP617_02170, EJP617_24470, EJP617_03880, EJP617_03890, EJP617_15390, EJP617_15400, EJP617_05620, EJP617_25450, EJP617_24750, EJP617_12340, EJP617_15270, EJP617_08420, EJP617_12160, EJP617_13430, EJP617_13440, EJP617_00470, EJP617_33140, EJP617_18970, EJP617_00030, EJP617_33150, EJP617_04870, EJP617_19180, EJP617_21610, EJP617_34380, EJP617_14180, EJP617_33400, EJP617_09030, EJP617_24350, EJP617_15350, EJP617_02040, EJP617_04890, EJP617_11420, EJP617_11980, EJP617_15460, EJP617_19740, EJP617_21430, EJP617_22450, EJP617_25810, EJP617_31190, EJP617_12360, EJP617_17460, EJP617_25800, EJP617_30460, EJP617_04320, EJP617_04340, EJP617_18620, EJP617_30040, EJP617_18960, EJP617_05830, EJP617_28820